EMBL GEMs Pseudomonas aestusnigri VGXO14: NAD Metabolism
Organism: Pseudomonas aestusnigri VGXO14
5 reactions and 2 genes.
The model file names no subsystems; reactions are grouped by the subsystem or pathway that their identifiers have in BiGG, VMH, KEGG or MetaCyc, so a group may be only a fragment of its pathway.

reaction | equation | compartment | EC | gene rule | PMID
NADS2: Nicotinate-mononucleotide adenylyltransferase | ATP + Deamino-NAD+ + L-Glutamine + H2O → AMP + L-Glutamate + H+ + NAD+ + Diphosphate | cytosol | 6.3.5.1 | WP_088275715.1 | -
NMNHYD: Nicotinamide ribonucleotide phosphohydrolase | H2O + NMN → Phosphate + N Ribosylnicotinamide C11H15N2O5 | cytosol | 3.1.3.5 | QUD69_RS13265 [WP_088274088_1] | -
PNP: Purine nucleoside phosphorylase | Phosphate + N Ribosylnicotinamide C11H15N2O5 ⇌ H+ + Nicotinamide + Alpha-D-Ribose 1-phosphate | cytosol | 2.4.2.1 | - | -
NP1: Nucleotide phosphatase | H+ + Nicotinate + Alpha-D-Ribose 1-phosphate → Phosphate + Nicotinate D-ribonucleoside | cytosol | 2.4.2.1 | - | -
NICRNS: Nicotinate D-ribonucleotide synthase (ATP) | ATP + Nicotinate D-ribonucleoside → ADP + H+ + Nicotinate D-ribonucleotide | cytosol | 2.7.1.173 | QUD69_RS13265 [WP_088274088_1] | -